Pathway: Purine metabolism - Snodgrassella alvi
KEGG pathway salv00230
Organism: Snodgrassella alvi (Prokaryotes > Bacteria > Betaproteobacteria > Snodgrassella)
The steps and any description are KEGG's general ones. This genome's genes are matched to them by orthology.
Only part of this genome's gene assignments is listed here.
Class: Metabolism > Nucleotide metabolism

De novo purine biosynthesis, PRPP + glutamine => IMP (module M00048, complete in this genome)
Step 1: 5-Phospho-alpha-D-ribose 1-diphosphate + L-Glutamine => 5-Phosphoribosylamine. 5-Phosphoribosylamine + Diphosphate + L-Glutamate <=> L-Glutamine + 5-Phospho-alpha-D-ribose 1-diphosphate + H2O (R01072, EC 2.4.2.14). Catalysed by amidophosphoribosyltransferase: SALWKB2_1562.
Step 2: 5-Phosphoribosylamine => 5'-Phosphoribosylglycinamide. ATP + 5-Phosphoribosylamine + Glycine <=> ADP + Orthophosphate + 5'-Phosphoribosylglycinamide (R04144, EC 6.3.4.13). Catalysed by phosphoribosylamine---glycine ligase: SALWKB2_0008.
Step 3: 5'-Phosphoribosylglycinamide => 5'-Phosphoribosyl-N-formylglycinamide. 10-Formyltetrahydrofolate + 5'-Phosphoribosylglycinamide <=> Tetrahydrofolate + 5'-Phosphoribosyl-N-formylglycinamide (R04325, EC 2.1.2.2). Catalysed by phosphoribosylglycinamide formyltransferase 1: SALWKB2_0964.
Step 4: 5'-Phosphoribosyl-N-formylglycinamide => 2-(Formamido)-N1-(5'-phosphoribosyl)acetamidine. ATP + 5'-Phosphoribosyl-N-formylglycinamide + L-Glutamine + H2O <=> ADP + Orthophosphate + 2-(Formamido)-N1-(5'-phosphoribosyl)acetamidine + L-Glutamate (R04463, EC 6.3.5.3). Catalysed by phosphoribosylformylglycinamidine synthase: SALWKB2_0840.
Step 5: 2-(Formamido)-N1-(5'-phosphoribosyl)acetamidine => Aminoimidazole ribotide. ATP + 2-(Formamido)-N1-(5'-phosphoribosyl)acetamidine <=> ADP + Orthophosphate + Aminoimidazole ribotide (R04208, EC 6.3.3.1). Catalysed by phosphoribosylformylglycinamidine cyclo-ligase: SALWKB2_1587.
Step 6: Aminoimidazole ribotide => 5-Carboxyamino-1-(5-phospho-D-ribosyl)imidazole. ATP + Aminoimidazole ribotide + HCO3- <=> ADP + Orthophosphate + 5-Carboxyamino-1-(5-phospho-D-ribosyl)imidazole (R07404, EC 6.3.4.18). Catalysed by 5-(carboxyamino)imidazole ribonucleotide synthase: SALWKB2_0866.
Step 7: 5-Carboxyamino-1-(5-phospho-D-ribosyl)imidazole <=> 1-(5-Phospho-D-ribosyl)-5-amino-4-imidazolecarboxylate (R07405, EC 5.4.99.18). Catalysed by 5-(carboxyamino)imidazole ribonucleotide mutase: SALWKB2_0731.
Step 8: 1-(5-Phospho-D-ribosyl)-5-amino-4-imidazolecarboxylate <=> 1-(5'-Phosphoribosyl)-5-amino-4-(N-succinocarboxamide)-imidazole. ATP + 1-(5-Phospho-D-ribosyl)-5-amino-4-imidazolecarboxylate + L-Aspartate <=> ADP + Orthophosphate + 1-(5'-Phosphoribosyl)-5-amino-4-(N-succinocarboxamide)-imidazole (R04591, EC 6.3.2.6). Catalysed by phosphoribosylaminoimidazole-succinocarboxamide synthase: SALWKB2_1591.
Step 9: 1-(5'-Phosphoribosyl)-5-amino-4-(N-succinocarboxamide)-imidazole <=> 1-(5'-Phosphoribosyl)-5-amino-4-imidazolecarboxamide. 1-(5'-Phosphoribosyl)-5-amino-4-(N-succinocarboxamide)-imidazole <=> Fumarate + 1-(5'-Phosphoribosyl)-5-amino-4-imidazolecarboxamide (R04559, EC 4.3.2.2). Catalysed by adenylosuccinate lyase: SALWKB2_0030.
Step 10: 1-(5'-Phosphoribosyl)-5-amino-4-imidazolecarboxamide => 1-(5'-Phosphoribosyl)-5-formamido-4-imidazolecarboxamide. 10-Formyltetrahydrofolate + 1-(5'-Phosphoribosyl)-5-amino-4-imidazolecarboxamide <=> Tetrahydrofolate + 1-(5'-Phosphoribosyl)-5-formamido-4-imidazolecarboxamide (R04560, EC 2.1.2.3). Catalysed by phosphoribosylaminoimidazolecarboxamide formyltransferase / IMP cyclohydrolase: SALWKB2_2132.
Step 11: 1-(5'-Phosphoribosyl)-5-formamido-4-imidazolecarboxamide <=> IMP. IMP + H2O <=> 1-(5'-Phosphoribosyl)-5-formamido-4-imidazolecarboxamide (R01127, EC 3.5.4.10). Catalysed by phosphoribosylaminoimidazolecarboxamide formyltransferase / IMP cyclohydrolase: SALWKB2_2132.

Guanine ribonucleotide biosynthesis, IMP => GDP,GTP (module M00050, complete in this genome)
Step 1: IMP => Xanthosine 5'-phosphate. IMP + NAD+ + H2O <=> Xanthosine 5'-phosphate + NADH + H+ (R01130, EC 1.1.1.205). Catalysed by IMP dehydrogenase: SALWKB2_1492.
Step 2: Xanthosine 5'-phosphate => GMP. ATP + Xanthosine 5'-phosphate + Ammonia <=> AMP + Diphosphate + GMP (R01230, EC 6.3.5.2). Catalysed by GMP synthase (glutamine-hydrolysing): SALWKB2_1177, SALWKB2_1196. Alternatively: ATP + Xanthosine 5'-phosphate + L-Glutamine + H2O <=> AMP + Diphosphate + GMP + L-Glutamate (R01231, EC 6.3.5.2). Catalysed by GMP synthase (glutamine-hydrolysing): SALWKB2_1177, SALWKB2_1196.
Step 3: GMP <=> GDP. ATP + GMP <=> ADP + GDP (R00332, EC 2.7.4.8). Catalysed by guanylate kinase: SALWKB2_1471.
Step 4: GDP <=> GTP. ATP + GDP <=> ADP + GTP (R00330, EC 2.7.4.6). Catalysed by nucleoside-diphosphate kinase: SALWKB2_1223.

Adenine ribonucleotide biosynthesis, IMP => ADP,ATP (module M00049, complete in this genome)
Step 1: IMP => N6-(1,2-Dicarboxyethyl)-AMP. GTP + IMP + L-Aspartate <=> GDP + Orthophosphate + N6-(1,2-Dicarboxyethyl)-AMP (R01135, EC 6.3.4.4). Catalysed by adenylosuccinate synthase: SALWKB2_0824.
Step 2: N6-(1,2-Dicarboxyethyl)-AMP => AMP. N6-(1,2-Dicarboxyethyl)-AMP <=> Fumarate + AMP (R01083, EC 4.3.2.2). Catalysed by adenylosuccinate lyase: SALWKB2_0030.
Step 3: AMP <=> ADP. ATP + AMP <=> 2 ADP (R00127, EC 2.7.4.3). Catalysed by adenylate kinase: SALWKB2_1135.
Step 4: ADP <=> ATP. ATP + NDP <=> ADP + Nucleoside triphosphate (R00331, EC 2.7.4.6). Catalysed by nucleoside-diphosphate kinase: SALWKB2_1223.

Deoxyribonucleotide biosynthesis, ADP/GDP/CDP/UDP => dATP/dGTP/dCTP/dUTP (module M00053, complete in this genome)
Step 1: ADP => dADP. dADP + Thioredoxin disulfide + H2O <=> Thioredoxin + ADP (R02017, EC 1.17.4.1). Catalysed by ribonucleoside-diphosphate reductase alpha chain: SALWKB2_0838; ribonucleoside-diphosphate reductase beta chain: SALWKB2_0836.
Step 2: dADP <=> dATP. ATP + dADP <=> ADP + dATP (R01137, EC 2.7.4.6). Catalysed by nucleoside-diphosphate kinase: SALWKB2_1223.
Step 3: New starting compound: GDP => dGDP. dGDP + Thioredoxin disulfide + H2O <=> GDP + Thioredoxin (R02019, EC 1.17.4.1). Catalysed by ribonucleoside-diphosphate reductase alpha chain: SALWKB2_0838; ribonucleoside-diphosphate reductase beta chain: SALWKB2_0836.
Step 4: dGDP <=> dGTP. ATP + dGDP <=> ADP + dGTP (R01857, EC 2.7.4.6). Catalysed by nucleoside-diphosphate kinase: SALWKB2_1223.
Step 5: New starting compound: CDP => dCDP. dCDP + Thioredoxin disulfide + H2O <=> Thioredoxin + CDP (R02024, EC 1.17.4.1). Catalysed by ribonucleoside-diphosphate reductase alpha chain: SALWKB2_0838; ribonucleoside-diphosphate reductase beta chain: SALWKB2_0836.
Step 6: dCDP => dCTP. ATP + dCDP <=> ADP + dCTP (R02326, EC 2.7.4.6). Catalysed by nucleoside-diphosphate kinase: SALWKB2_1223.
Step 7: New starting compound: UDP => dUDP. dUDP + Thioredoxin disulfide + H2O <=> Thioredoxin + UDP (R02018, EC 1.17.4.1). Catalysed by ribonucleoside-diphosphate reductase alpha chain: SALWKB2_0838; ribonucleoside-diphosphate reductase beta chain: SALWKB2_0836.
Step 8: dUDP => dUTP. ATP + dUDP <=> ADP + dUTP (R02331, EC 2.7.4.6). Catalysed by nucleoside-diphosphate kinase: SALWKB2_1223.

Adenine ribonucleotide degradation, AMP => Urate (module M00958, partly present)
Step 1: AMP => IMP. Reaction R00181.
Step 2: IMP => Inosine. IMP + H2O <=> Inosine + Orthophosphate (R01126, EC 3.1.3.5). Catalysed by 5'-nucleotidase: SALWKB2_2267; 5'/3'-nucleotidase: SALWKB2_0637.
Step 3: From the substrate of step 1: AMP => Adenosine. AMP + H2O <=> Adenosine + Orthophosphate (R00183, EC 3.1.3.5). Catalysed by 5'-nucleotidase: SALWKB2_2267; 5'/3'-nucleotidase: SALWKB2_0637.
Step 4: Adenosine => Inosine. Adenosine + H2O <=> Inosine + Ammonia (R01560, EC 3.5.4.4). Catalysed by purine-nucleoside/S-methyl-5'-thioadenosine phosphorylase / adenosine deaminase: SALWKB2_0423.
Step 5: Inosine <=> Hypoxanthine. Inosine + Orthophosphate <=> Hypoxanthine + alpha-D-Ribose 1-phosphate (R01863, EC 2.4.2.1). Catalysed by purine-nucleoside/S-methyl-5'-thioadenosine phosphorylase / adenosine deaminase: SALWKB2_0423.
Step 6: Hypoxanthine => Xanthine. Reaction R01768 or R01769.
Step 7: Xanthine => Urate. Reaction R02103 or R02107.

Guanine ribonucleotide degradation, GMP => Urate (module M00959, partly present)
Step 1: GMP => Guanosine. GMP + H2O <=> Guanosine + Orthophosphate (R01227, EC 3.1.3.5). Catalysed by 5'-nucleotidase: SALWKB2_2267; 5'/3'-nucleotidase: SALWKB2_0637.
Step 2: Guanosine <=> Guanine. Guanosine + Orthophosphate <=> Guanine + alpha-D-Ribose 1-phosphate (R02147, EC 2.4.2.1). Catalysed by purine-nucleoside/S-methyl-5'-thioadenosine phosphorylase / adenosine deaminase: SALWKB2_0423.
Step 3: Guanine => Xanthine. Reaction R01676.
Step 4: Xanthine => Urate. Reaction R02103 or R02107.

Further reactions
- D-Ribose 5-phosphate => 5-Phospho-alpha-D-ribose 1-diphosphate. ATP + D-Ribose 5-phosphate <=> AMP + 5-Phospho-alpha-D-ribose 1-diphosphate (R01049, EC 2.7.6.1). Catalysed by ribose-phosphate pyrophosphokinase: SALWKB2_1009.
- 1-(5'-Phosphoribosyl)-5-amino-4-imidazolecarboxamide <=> 5-Amino-4-imidazolecarboxyamide. 1-(5'-Phosphoribosyl)-5-amino-4-imidazolecarboxamide + Diphosphate <=> 5-Amino-4-imidazolecarboxyamide + 5-Phospho-alpha-D-ribose 1-diphosphate (R04378, EC 2.4.2.7). Catalysed by adenine phosphoribosyltransferase: SALWKB2_1502.
- Hypoxanthine => IMP. IMP + Diphosphate <=> Hypoxanthine + 5-Phospho-alpha-D-ribose 1-diphosphate (R01132, EC 2.4.2.8). Catalysed by hypoxanthine phosphoribosyltransferase: SALWKB2_2094.
- dAMP <=> dADP. ATP + dAMP <=> ADP + dADP (R01547, EC 2.7.4.3). Catalysed by adenylate kinase: SALWKB2_1135.
- dAMP <=> Deoxyadenosine. dAMP + H2O <=> Deoxyadenosine + Orthophosphate (R02088, EC 3.1.3.5). Catalysed by 5'-nucleotidase: SALWKB2_2267; 5'/3'-nucleotidase: SALWKB2_0637.
- AMP <=> Adenine. AMP + Diphosphate <=> Adenine + 5-Phospho-alpha-D-ribose 1-diphosphate (R00190, EC 2.4.2.7). Catalysed by adenine phosphoribosyltransferase: SALWKB2_1502.
- Adenosine <=> Adenine. Adenosine + Orthophosphate <=> Adenine + alpha-D-Ribose 1-phosphate (R01561, EC 2.4.2.1). Catalysed by purine-nucleoside/S-methyl-5'-thioadenosine phosphorylase / adenosine deaminase: SALWKB2_0423.
- Xanthine => Xanthosine 5'-phosphate. Xanthosine 5'-phosphate + Diphosphate <=> Xanthine + 5-Phospho-alpha-D-ribose 1-diphosphate (R02142, EC 2.4.2.8). Catalysed by hypoxanthine phosphoribosyltransferase: SALWKB2_2094.
- Xanthosine 5'-phosphate => Xanthosine. Xanthosine 5'-phosphate + H2O <=> Xanthosine + Orthophosphate (R02719, EC 3.1.3.5). Catalysed by 5'-nucleotidase: SALWKB2_2267; 5'/3'-nucleotidase: SALWKB2_0637.
- Urea => HCO3- + Ammonia. Urea + 2 H2O <=> HCO3- + 2 Ammonia (R13420, EC 3.5.1.5). Catalysed by urease subunit alpha: SALWKB2_0447; urease subunit beta: SALWKB2_0446; urease subunit gamma: SALWKB2_0445.
- P1,P4-Bis(5'-adenosyl)tetraphosphate => ADP. P1,P4-Bis(5'-adenosyl)tetraphosphate + H2O <=> 2 ADP (R00125, EC 3.6.1.41). Catalysed by bis(5'-nucleosyl)-tetraphosphatase (symmetrical): SALWKB2_0846.
- ATP => dATP. ATP + Formate <=> dATP + CO2 + H2O (R11634, EC 1.1.98.6). Catalysed by ribonucleoside-triphosphate reductase (formate): SALWKB2_2091.
- Guanine => GMP. GMP + Diphosphate <=> Guanine + 5-Phospho-alpha-D-ribose 1-diphosphate (R01229, EC 2.4.2.8). Catalysed by hypoxanthine phosphoribosyltransferase: SALWKB2_2094.
- dGTP => dGMP. dGTP + H2O <=> dGMP + Diphosphate (R01855, EC 3.6.1.-). Catalysed by XTP/dITP diphosphohydrolase: SALWKB2_0849.
- dGMP <=> Deoxyguanosine. dGMP + H2O <=> Deoxyguanosine + Orthophosphate (R01968, EC 3.1.3.5). Catalysed by 5'-nucleotidase: SALWKB2_2267; 5'/3'-nucleotidase: SALWKB2_0637.
- dGMP <=> dGDP. ATP + dGMP <=> ADP + dGDP (R02090, EC 2.7.4.8). Catalysed by guanylate kinase: SALWKB2_1471.
- N6-Succino-2-amino-2'-deoxyadenylate => dZMP. N6-Succino-2-amino-2'-deoxyadenylate <=> dZMP + Fumarate (R12851, EC 4.3.2.2). Catalysed by adenylosuccinate lyase: SALWKB2_0030.
- dZMP => dZDP. dZMP + ATP <=> dZDP + ADP (R12852, EC 2.7.4.8). Catalysed by guanylate kinase: SALWKB2_1471.
- dZDP => dZTP. dZDP + ATP <=> dZTP + ADP (R12853, EC 2.7.4.6). Catalysed by nucleoside-diphosphate kinase: SALWKB2_1223.
- dGTP => Deoxyguanosine. dGTP + H2O <=> Deoxyguanosine + Triphosphate (R01856, EC 3.1.5.1). Catalysed by dGTPase: SALWKB2_0763.
- GTP => Guanosine 3'-diphosphate 5'-triphosphate. ATP + GTP <=> AMP + Guanosine 3'-diphosphate 5'-triphosphate (R00429, EC 2.7.6.5). Catalysed by GTP pyrophosphokinase: SALWKB2_1501; GTP diphosphokinase / guanosine-3',5'-bis(diphosphate) 3'-diphosphatase: SALWKB2_1473.
- Guanosine 3'-diphosphate 5'-triphosphate <=> Guanosine 3',5'-bis(diphosphate). Guanosine 3'-diphosphate 5'-triphosphate + H2O <=> Guanosine 3',5'-bis(diphosphate) + Orthophosphate (R03409, EC 3.6.1.11, 3.6.1.40). Catalysed by exopolyphosphatase / guanosine-5'-triphosphate,3'-diphosphate pyrophosphatase: SALWKB2_0777.
- Guanosine 3',5'-bis(diphosphate) <=> GDP. Guanosine 3',5'-bis(diphosphate) + H2O <=> GDP + Diphosphate (R00336, EC 3.1.7.2). Catalysed by GTP diphosphokinase / guanosine-3',5'-bis(diphosphate) 3'-diphosphatase: SALWKB2_1473.
- GTP => dGTP. GTP + Formate <=> dGTP + CO2 + H2O (R11633, EC 1.1.98.6). Catalysed by ribonucleoside-triphosphate reductase (formate): SALWKB2_2091.
- IDP <=> ITP. ATP + IDP <=> ADP + ITP (R00722, EC 2.7.4.6). Catalysed by nucleoside-diphosphate kinase: SALWKB2_1223.
- ITP => IMP. ITP + H2O <=> IMP + Diphosphate (R00720, EC 3.6.1.66). Catalysed by XTP/dITP diphosphohydrolase: SALWKB2_0849.
- ADP-ribose => D-Ribose 5-phosphate. ADP-ribose + H2O <=> AMP + D-Ribose 5-phosphate (R01054, EC 3.6.1.13, 3.6.1.-). Catalysed by ADP-ribose diphosphatase: SALWKB2_0761.
- alpha-D-Ribose 1-phosphate <=> D-Ribose 5-phosphate (R01057, EC 5.4.2.2). Catalysed by phosphomannomutase / phosphoglucomutase: SALWKB2_1231.
- XTP => Xanthosine 5'-phosphate. XTP + H2O <=> Xanthosine 5'-phosphate + Diphosphate (R02720, EC 3.6.1.66). Catalysed by XTP/dITP diphosphohydrolase: SALWKB2_0849.
- dIDP <=> dITP. ATP + dIDP <=> ADP + dITP (R03530, EC 2.7.4.6). Catalysed by nucleoside-diphosphate kinase: SALWKB2_1223.
- dITP => 2'-Deoxyinosine 5'-phosphate. dITP + H2O <=> 2'-Deoxyinosine 5'-phosphate + Diphosphate (R03531, EC 3.6.1.66). Catalysed by XTP/dITP diphosphohydrolase: SALWKB2_0849.
- 3'-AMP => Adenosine. 3'-AMP + H2O <=> Adenosine + Orthophosphate (R01562, EC 3.1.3.6). Catalysed by 5'/3'-nucleotidase: SALWKB2_0637.
- Guanosine 3'-phosphate => Guanosine. Guanosine 3'-phosphate + H2O <=> Guanosine + Orthophosphate (R02148, EC 3.1.3.6). Catalysed by 5'/3'-nucleotidase: SALWKB2_0637.
- Sulfate => Adenylyl sulfate. ATP + Sulfate <=> Diphosphate + Adenylyl sulfate (R00529, EC 2.7.7.4). Catalysed by sulfate adenylyltransferase subunit 1: SALWKB2_2221; sulfate adenylyltransferase subunit 2: SALWKB2_2223.

Modules complete in this genome
- De novo purine biosynthesis, PRPP + glutamine => IMP (M00048)
- Adenine ribonucleotide biosynthesis, IMP => ADP,ATP (M00049)
- Guanine ribonucleotide biosynthesis, IMP => GDP,GTP (M00050)
- Deoxyribonucleotide biosynthesis, ADP/GDP/CDP/UDP => dATP/dGTP/dCTP/dUTP (M00053)
- PRPP biosynthesis, ribose-5P => PRPP (M00005)
